EMBL GEMs Roseibaca calidilacus HL 91: Oxidative Phosphorylation
Organism: Roseibaca calidilacus HL 91
19 reactions and 21 genes.
The model file names no subsystems; reactions are grouped by the subsystem or pathway that their identifiers have in BiGG, VMH, KEGG or MetaCyc, so a group may be only a fragment of its pathway.

- 2 H+ [cytosol] + 0.5 O2 [cytosol] + Ubiquinol-8 [cytosol] → H2O [cytosol] + Ubiquinone-8 [cytosol] + 2 H+ [extracellular space]. Cytochrome oxidase bd (ubiquinol-8: 2 protons), encoded by WP_072245626.1 and WP_072245627.1.
- 2 H+ [cytosol] + 0.5 O2 [cytosol] + Ubiquinol-8 [cytosol] → H2O [cytosol] + Ubiquinone-8 [cytosol] + 2 H+ [periplasm]. Cytochrome oxidase bd (ubiquinol-8: 2 protons) (periplasm), encoded by WP_072245626.1 and WP_072245627.1.
- Formate [cytosol] + 3 H+ [cytosol] + Ubiquinone-8 [cytosol] → CO2 [cytosol] + Ubiquinol-8 [cytosol] + 2 H+ [extracellular space]. Formate dehydrogenase (quinone-8: 2 protons) (EC 1.2.2.1), encoded by WP_072245124.1.
- Glycerol 3-phosphate + Ubiquinone-8 → Dihydroxyacetone phosphate + Ubiquinol-8 in the cytosol. Glycerol-3-phosphate dehydrogenase (ubiquinone-8), encoded by WP_072246525.1.
- Ubiquinone-8 [cytosol] + D-Glucose [periplasm] + H2O [periplasm] → Ubiquinol-8 [cytosol] + D-Gluconate [periplasm] + H+ [periplasm]. Glucose dehydrogenase (ubiquinone-8 as acceptor) (periplasm), encoded by WP_072244247.1.
- L-Lactate + Ubiquinone-8 → Pyruvate + Ubiquinol-8 in the cytosol. L-Lactate dehydrogenase (ubiquinone) (EC 1.1.2.3), encoded by WP_072246594.1.
- NAD+ + NADPH → NADH + NADP+ in the cytosol. NAD transhydrogenase (EC 1.6.1.3), encoded by WP_072246083.1 and WP_072246084.1.
- 2 H+ [cytosol] + Nitrate [cytosol] + Ubiquinol-8 [cytosol] → H2O [cytosol] + Nitrite [cytosol] + Ubiquinone-8 [cytosol] + 2 H+ [extracellular space]. Nitrate reductase (Ubiquinol-8), encoded by WP_072244844.1 and WP_072244845.1 and WP_072244846.1 and WP_072244939.1.
- 2 H+ [cytosol] + Nitrate [cytosol] + Ubiquinol-8 [cytosol] → H2O [cytosol] + Nitrite [cytosol] + Ubiquinone-8 [cytosol] + 2 H+ [periplasm]. Nitrate reductase (Ubiquinol-8) (periplasm), encoded by WP_072244844.1 and WP_072244845.1 and WP_072244846.1 and WP_072244939.1.
- H+ + NADPH + Ubiquinone → NADP+ + Ubiquinol in the cytosol. QRr, encoded by WP_072246124.1.
- NADH [cytosol] + NADP+ [cytosol] + 2 H+ [extracellular space] → 2 H+ [cytosol] + NAD+ [cytosol] + NADPH [cytosol]. NAD(P) transhydrogenase (EC 1.6.1.1), encoded by WP_072246083.1 and WP_072246084.1.
- NADH [cytosol] + NADP+ [cytosol] + 2 H+ [periplasm] → 2 H+ [cytosol] + NAD+ [cytosol] + NADPH [cytosol]. NAD(P) transhydrogenase (periplasm) (EC 1.6.1.1), encoded by WP_072246083.1 and WP_072246084.1.
- H+ + NADPH + Oxidized thioredoxin → NADP+ + Reduced thioredoxin in the cytosol. Thioredoxin reductase (NADPH) (EC 1.8.1.9), encoded by WP_072244453.1 or WP_072245738.1 or WP_072247143.1 or (WP_072244453.1 and WP_072246744.1) or (WP_072244453.1 and WP_072247143.1).
- 2 H+ [cytosol] + 2 Ferricytochrome c [cytosol] + Ubiquinol [cytosol] → 2 H+ [extracellular space] + 2 Ferrocytochrome c C42H53FeN8O6S2 [cytosol] + Ubiquinone [cytosol]. CYO1a, no gene assigned.
- 0.5 O2 + 2 Ferrocytochrome c C42H53FeN8O6S2 → H2O + 2 Ferricytochrome c in the cytosol. CYO1b, encoded by WP_072244477.1 and WP_072244485.1 and WP_072244486.1 and WP_072245353.1.
- 2 H+ [cytosol] + Menaquinol 8 [cytosol] + 0.5 O2 [cytosol] → H2O [cytosol] + Menaquinone 8 [cytosol] + 2 H+ [periplasm]. Cytochrome oxidase bd (menaquinol-8: 2 protons) (periplasm), encoded by WP_072245626.1 and WP_072245627.1.
- L-Lactate + Menaquinone 8 → Menaquinol 8 + Pyruvate in the cytosol. L-Lactate dehydrogenase (menaquinone) (EC 1.1.2.3), encoded by WP_072246594.1.
- 2 H+ [cytosol] + Menaquinol 8 [cytosol] + Nitrate [cytosol] → H2O [cytosol] + Menaquinone 8 [cytosol] + Nitrite [cytosol] + 2 H+ [extracellular space]. Nitrate reductase (Menaquinol-8), encoded by WP_072244844.1 and WP_072244845.1 and WP_072244846.1 and WP_072244939.1.
- 2 H+ [cytosol] + Menaquinol 8 [cytosol] + Nitrate [cytosol] → H2O [cytosol] + Menaquinone 8 [cytosol] + Nitrite [cytosol] + 2 H+ [periplasm]. Nitrate reductase (Menaquinol-8) (periplasm), encoded by WP_072244844.1 and WP_072244845.1 and WP_072244846.1 and WP_072244939.1.